Organism: Siccibacter turicensis. Proteins placed by automatic annotation (unreviewed entries).

Member: phosphatidylglycerol--prolipoprotein diacylglyceryl transferase (EC 2.5.1.145). Genes: lgt (C7G83_04860, A0A2P8VMB2)
  L-cysteinyl-[prolipoprotein] + a 1,2-diacyl-sn-glycero-3-phospho-(1'-sn-glycerol) = an S-1,2-diacyl-sn-glyceryl-L-cysteinyl-[prolipoprotein] + sn-glycerol 1-phosphate + H(+) [RHEA:56712]

Pathway: lipoprotein biosynthesis (diacylglyceryl transfer) (protein modification) in Siccibacter turicensis.
